1,6-anhydro-N-acetylmuramate degradation in Arcicella aurantiaca

Class: Amino-sugar metabolism. Proteins placed by automatic annotation (unreviewed entries).

Member: anhydro-N-acetylmuramic acid kinase (EC 2.7.1.170). Genes: anmK (LV89_00469, A0A316F030)
  1,6-anhydro-N-acetyl-beta-muramate + ATP + H2O = N-acetyl-D-muramate 6-phosphate + ADP + H(+) [RHEA:24952]
